Organism: Tarenaya hassleriana
Source: MapMan bin assignment (PLAZA 5.0)

Genes assigned to this bin (2):
- THA.LOC104824644
- THA.LOC104806114

MapMan bin: Protein modification > phosphorylation > protein aspartate phosphatase superfamily > FCP phosphatase families > subcluster B phosphatase
Identifier: 18.4.26.1.1
Parent bin: Protein modification > phosphorylation > protein aspartate phosphatase superfamily > FCP phosphatase families
